Biosynthesis of various antibiotics - Robertmurraya phoenicis
KEGG pathway rpho00998
Organism: Robertmurraya phoenicis (Prokaryotes > Bacteria > Bacilli > Robertmurraya)
Projected from a reference pathway through KEGG orthologs, so not all of it need apply to this organism.
Only part of this genome's gene assignments is listed here.
Class: Metabolism > Biosynthesis of other secondary metabolites

[Reactions]
Anthraniloyl-CoA => 2-Methylquinolin-4-ol. Anthraniloyl-CoA + 2 Malonyl-CoA <=> 2-Methylquinolin-4-ol + 3 CO2 + 3 CoA (R12049, EC 2.3.1.-). Catalysed by acyl carrier protein: acpP (AA0X71_14545).
